Carnitine metabolism in Sinorhizobium sojae CCBAU 05684

Class: Amine and polyamine metabolism. Proteins placed by automatic annotation (unreviewed entries).

Member: carnitine 3-dehydrogenase (EC 1.1.1.108); betainyl-CoA thioesterase (EC 3.1.2.33). Genes: SJ05684_c23130 (A0A249PDK1)
  carnitine + NAD(+) = 3-dehydrocarnitine + NADH + H(+) [RHEA:19265]
  N,N,N-trimethylglycyl-CoA + H2O = glycine betaine + CoA + H(+) [RHEA:45716]
